Nitrate reduction (denitrification) in Pelagovum pacificum

Class: Nitrogen metabolism. Proteins placed by automatic annotation (unreviewed entries).

Sub-pathway: dinitrogen from nitrate
Step 4 of 4: nitrous-oxide reductase (EC 1.7.2.4). Genes: coxB (FHY64_18870, A0A5C5G974)
  N2 + 2 Fe(III)-[cytochrome c] + H2O = nitrous oxide + 2 Fe(II)-[cytochrome c] + 2 H(+) [RHEA:43108]
